Organism: Cellulomonas fimi ATCC 484, genome GCF_000212695.1 (Actinomycetota); 6 of 9 orthologous groups of one pathway present.

- SecA, Preprotein translocase subunit SecA (COG0653): CELF_RS12455 (WP_013771618.1, 937 aa)
- SecE, Preprotein translocase subunit SecE (COG0690): CELF_RS04950 (WP_013770147.1, 87 aa)
- SecY, Preprotein translocase subunit SecY (COG0201): CELF_RS05145 (WP_013770185.1, 432 aa)
- Srp, Signal recognition particle GTPase Srp/Ffh (COG0541): CELF_RS07540 (WP_013770659.1, 535 aa)
- FtsY, Signal recognition particle GTPase FtsY (COG0552): CELF_RS07520 (WP_013770655.1, 406 aa)
- YidC, Membrane protein insertase Oxa1/YidC/SpoIIIJ (COG0706): CELF_RS14255 (WP_013771974.1, 268 aa), CELF_RS19230 (WP_013772934.1, 371 aa)
Not found in this genome: SecB (COG1952), SecG (COG1314), Oxa1 (COG1422)

Pathway or system: Sec pathway.
